# Solute transport > carrier-mediated transport > APC-type transporter superfamily > APC-type transporter activities

Organism: Solanum tuberosum
Source: MapMan bin assignment (Mercator4 v7, UniTato)

Solute transport > carrier-mediated transport > APC-type transporter superfamily > APC-type transporter activities > amino acid transporter *(LAT) (11):
- LOC102602998 (probable polyamine transporter At1g31830)
- Soltu.DM.01G001450
- Soltu.DM.01G001470
- Soltu.DM.01G013550
- Soltu.DM.01G051350
- Soltu.DM.05G016980
- Soltu.DM.08G003390
- Soltu.DM.08G021150
- Soltu.DM.08G024060
- Soltu.DM.10G013460
- Sotub05g019860

Solute transport > carrier-mediated transport > APC-type transporter superfamily > APC-type transporter activities > cationic amino acid transporter *(CAT) (11):
- Soltu.DM.10G008960
- Soltu.DM.02G004690
- Soltu.DM.02G021660
- Soltu.DM.08G023740
- Soltu.DM.08G023750
- Soltu.DM.10G025890
- Soltu.DM.02G013350
- Soltu.DM.11G006920
- Soltu.DM.12G004030
- Soltu.DM.02G013370
- Soltu.DM.12G029000

Solute transport > carrier-mediated transport > APC-type transporter superfamily > APC-type transporter activities > gamma-aminobutyric acid transporter *(GABP) (1):
Soltu.DM.05G003990

Identifier: 24.2.3.5
Parent bin: Solute transport > carrier-mediated transport > APC-type transporter superfamily
Child terms with annotated genes: Solute transport > carrier-mediated transport > APC-type transporter superfamily > APC-type transporter activities > amino acid transporter *(LAT) (11); Solute transport > carrier-mediated transport > APC-type transporter superfamily > APC-type transporter activities > cationic amino acid transporter *(CAT) (11); Solute transport > carrier-mediated transport > APC-type transporter superfamily > APC-type transporter activities > gamma-aminobutyric acid transporter *(GABP) (1)
